Clusters of the STRING functional association network
Organism: Staphylococcus cohnii

Heavy-metal-associated domain, and Helix_turn_helix, Arsenical Resistance Operon Repressor: AQM41022.1, AQM41023.1, AQM41169.1, AQM41170.1, AQM41277.1
Carbohydrate transport, and Carbohydrate metabolic process: ptsP, AQM40352.1, BZ166_02555, AQM40710.1, BZ166_02850, AQM40712.1, AQM40713.1, AQM40714.1, BZ166_02875, treR, treC, AQM40910.1, BZ166_04800, araD, AQM41005.1, BZ166_04990, BZ166_05100, BZ166_05170, AQM41027.1, AQM41078.1, AQM41121.1, BZ166_05830, AQM41123.1, AQM41124.1, AQM41129.1, AQM41130.1, xylB, AQM41204.1, BZ166_06610, BZ166_06620, AQM41234.1, AQM41298.1, AQM41331.1, AQM41343.1, mtlD, AQM41451.1, BZ166_08115, AQM41526.1, AQM41527.1, ccpA, AQM41826.1, AQM41891.1, AQM41892.1, BZ166_11260, rbsC, AQM41937.1, rbsD
Mixed, incl. Phosphotransferase system (PTS), and Pentose catabolic process: ptsP, AQM40352.1, BZ166_02555, BZ166_02875, treR, treC, AQM40910.1, BZ166_04800, araD, AQM41005.1, BZ166_04990, BZ166_05100, AQM41121.1, BZ166_05830, AQM41123.1, AQM41124.1, AQM41129.1, AQM41130.1, xylB, AQM41204.1, AQM41298.1, AQM41343.1, mtlD, AQM41451.1, BZ166_08115, AQM41526.1, AQM41527.1, ccpA, AQM41826.1, rbsC, AQM41937.1, rbsD
Mixed, incl. Pentose catabolic process, and Starch and sucrose metabolism: BZ166_02555, BZ166_02875, treR, treC, AQM40910.1, BZ166_04800, araD, xylB, AQM41204.1, AQM41298.1, AQM41526.1, AQM41527.1, ccpA, AQM41826.1, rbsC, AQM41937.1, rbsD
Mixed, incl. Pentose catabolic process, and LacI-type HTH domain: BZ166_02555, BZ166_02875, BZ166_04800, araD, xylB, AQM41204.1, AQM41298.1, ccpA, rbsC, AQM41937.1, rbsD
LacI-type HTH domain, and Pentose and glucuronate interconversions: BZ166_02875, xylB, AQM41204.1, AQM41298.1, ccpA
RNA polymerase, and Sigma factor: rpoB, rpoA, greA, sigA, rpoZ, gmk
Mixed, incl. Amylase activity, and UbiC transcription regulator-associated: treR, treC, AQM40910.1, AQM41526.1, AQM41527.1, AQM41826.1
Phosphotransferase system (PTS), and PRD domain: ptsP, AQM40352.1, AQM41005.1, BZ166_04990, BZ166_05100, AQM41121.1, BZ166_05830, AQM41123.1, AQM41124.1, AQM41129.1, AQM41130.1, AQM41343.1, mtlD, AQM41451.1, BZ166_08115
PTS EIIA type-2 domain, and Phosphotransferase system: ptsP, AQM40352.1, AQM41129.1, AQM41130.1, mtlD, AQM41451.1, BZ166_08115
Mixed, incl. PRD domain, and RpiR-like, SIS domain: AQM41005.1, BZ166_04990, BZ166_05100, AQM41121.1, AQM41343.1
Mixed, incl. Xylose isomerase-like TIM barrel, and Gfo/Idh/MocA-like oxidoreductase, N-terminal: AQM40710.1, BZ166_02850, AQM40712.1, AQM40713.1, AQM40714.1, AQM41078.1, BZ166_06610, BZ166_06620, AQM41234.1, AQM41891.1, AQM41892.1, BZ166_11260
Mixed, incl. Carbohydrate binding, and Citrate transporter: AQM40710.1, BZ166_02850, AQM40712.1, AQM40713.1, AQM40714.1, BZ166_06610, AQM41234.1
Xylose isomerase-like TIM barrel, and Gfo/Idh/MocA-like oxidoreductase, N-terminal: AQM41078.1, BZ166_06620, AQM41891.1, AQM41892.1, BZ166_11260
Mixed, incl. Homeobox-like domain superfamily, and Cro/C1-type helix-turn-helix domain: AQM40480.1, AQM40481.1, AQM40565.1, AQM40606.1, AQM40709.1, BZ166_02920, BZ166_03780, AQM40908.1, glpT, AQM40919.1, AQM40984.1, AQM42091.1, AQM41024.1, BZ166_05160, AQM41043.1, BZ166_05395, BZ166_05600, AQM41111.1, AQM41112.1, AQM41139.1, AQM41177.1, AQM41178.1, AQM41227.1, AQM41228.1, gntK, AQM41230.1, AQM41292.1, AQM41827.1, rnz, BZ166_11235, AQM41890.1, AQM41931.1
Mixed, incl. Homeobox-like domain superfamily, and LysE type translocator: AQM40565.1, AQM40606.1, BZ166_03780, AQM40908.1, AQM40919.1, AQM41024.1, BZ166_05160, AQM41043.1, BZ166_05395, BZ166_05600, AQM41177.1, AQM41178.1, AQM41227.1, AQM41228.1, gntK, AQM41230.1, AQM41292.1, AQM41827.1, rnz, BZ166_11235, AQM41890.1
Mixed, incl. Helix_turn_helix, arabinose operon control protein, and tRNA 3-end processing: AQM40908.1, BZ166_05160, AQM41043.1, AQM41227.1, AQM41228.1, gntK, AQM41230.1, AQM41292.1, AQM41827.1, rnz, AQM41890.1
Helix_turn_helix, arabinose operon control protein: AQM40908.1, BZ166_05160, AQM41043.1, AQM41292.1, AQM41890.1
Mixed, incl. LysE type translocator, and Aminotransferase class I and II: AQM40565.1, AQM40606.1, BZ166_05600, AQM41177.1, AQM41178.1, BZ166_11235
Ketopantoate reductase ApbA/PanE, and Helix-turn-helix domain, rpiR family: AQM40709.1, BZ166_02920, AQM40984.1, AQM42091.1, AQM41139.1, AQM41931.1
Mixed, incl. DDE domain, and Response to organic substance: AQM40514.1, BZ166_04085, BZ166_04815, AQM40979.1, AQM40980.1, AQM40981.1
Mixed, incl. Ferrous iron transport protein B, and Ribosomal protein L7Ae/L30e/S12e/Gadd45: infB, AQM42006.1, AQM42007.1, nusA, rimP
Mixed, incl. Sulfur relay system, and Thiamine metabolism: AQM40880.1, AQM40881.1, AQM40882.1, AQM40883.1, thiS, thiG, AQM41332.1, fdhD, AQM41370.1, galK, galE, galT, modA, modB, AQM41376.1, AQM41377.1, AQM41378.1, AQM41379.1, moaC, mobB, AQM41382.1, moaD, mobA, moaA, tenA, thiD-2, thiM, thiE, thiI, AQM41738.1
Mixed, incl. Prosthetic group metabolic process, and Galactose metabolic process: AQM41332.1, fdhD, AQM41370.1, galK, galE, galT, modA, modB, AQM41376.1, AQM41377.1, AQM41378.1, AQM41379.1, moaC, mobB, AQM41382.1, moaD, mobA, moaA, thiI, AQM41738.1
Sulfur relay system, and Pyruvate kinase-like, insert domain superfamily: AQM41332.1, AQM41378.1, AQM41379.1, moaC, mobB, AQM41382.1, moaD, mobA, moaA, thiI, AQM41738.1
Prosthetic group metabolic process: moaC, mobB, AQM41382.1, moaD, mobA, moaA
Galactose metabolic process, and Sulfur carrier activity: fdhD, AQM41370.1, galK, galE, galT
Thiamine biosynthesis, and ThiS family: thiS, thiG, tenA, thiD-2, thiM, thiE
Mixed, incl. N-acyltransferase activity, and NAD(P)-binding domain superfamily: AQM40365.1, AQM40409.1, AQM40413.1, dltC, dltB, BZ166_01160, AQM40485.1, AQM40510.1, AQM40511.1, AQM40512.1, BZ166_01915, AQM40568.1, BZ166_02275, AQM40624.1, AQM40625.1, AQM40626.1, BZ166_02400, BZ166_02535, BZ166_02730, BZ166_02750, AQM40719.1, AQM40720.1, folK, AQM40842.1, AQM40843.1, AQM40844.1, AQM40853.1, BZ166_04770, AQM40986.1, AQM40987.1, BZ166_04920, AQM41064.1, BZ166_06070, BZ166_06295, AQM41189.1, AQM41190.1, AQM41191.1, AQM41192.1, AQM41193.1, AQM41214.1, BZ166_06645, BZ166_07710, AQM41430.1, BZ166_07920, AQM41432.1, AQM41433.1, amaP, AQM41435.1, AQM41436.1, BZ166_08005, BZ166_08160, BZ166_08330, AQM41710.1, AQM41711.1, AQM41712.1, BZ166_11080, AQM41865.1, BZ166_12270
Mostly uncharacterized, incl. NAD(P)-binding domain superfamily, and Sugar transport protein: AQM40365.1, dltC, dltB, BZ166_01160, AQM40510.1, AQM40511.1, AQM40512.1, BZ166_01915, AQM40568.1, AQM40624.1, AQM40625.1, AQM40626.1, BZ166_02400, BZ166_02535, BZ166_02730, AQM40719.1, folK, BZ166_04770, AQM40986.1, AQM40987.1, AQM41064.1, AQM41214.1, BZ166_07710, AQM41430.1, BZ166_07920, AQM41432.1, AQM41433.1, amaP, AQM41435.1, AQM41436.1, BZ166_08005, BZ166_08160, AQM41710.1, AQM41711.1, AQM41712.1, BZ166_11080, AQM41865.1
Mostly uncharacterized, incl. Zinc-binding dehydrogenase, and NAD(P)-binding domain: AQM40510.1, AQM40511.1, AQM40512.1, BZ166_01915, AQM40568.1, BZ166_02535, BZ166_02730, folK, BZ166_04770, AQM40986.1, AQM40987.1, AQM41064.1, AQM41214.1, BZ166_07920, AQM41432.1, AQM41433.1, amaP, AQM41435.1, AQM41436.1, BZ166_08160, AQM41710.1, AQM41711.1, AQM41712.1
Mostly uncharacterized, incl. NAD(P)-binding domain, and Peptide transport: AQM40510.1, AQM40511.1, AQM40512.1, BZ166_01915, AQM40568.1, BZ166_02535, BZ166_02730, folK, BZ166_04770, AQM40986.1, AQM40987.1, AQM41064.1, AQM41214.1, BZ166_08160, AQM41710.1, AQM41711.1, AQM41712.1
Mixed, incl. NAD(P)H-binding , and Peptide transport: BZ166_01915, AQM40568.1, BZ166_02535, BZ166_04770, AQM40986.1, AQM40987.1, AQM41214.1
Mixed, incl. Nucleoside kinase activity, and Tetrahydrofolate biosynthetic process: BZ166_02730, folK, AQM41064.1, BZ166_08160, AQM41711.1
Mixed, incl. Zinc-binding dehydrogenase, and Alkaline shock protein Asp23: BZ166_07920, AQM41432.1, AQM41433.1, amaP, AQM41435.1, AQM41436.1
Mixed, incl. Lipoteichoic acid metabolic process, and Sugar transport protein: AQM40365.1, dltC, dltB, BZ166_01160, AQM40624.1, AQM40625.1, AQM40626.1, BZ166_02400, AQM40719.1, BZ166_07710, AQM41430.1, BZ166_08005, BZ166_11080, AQM41865.1
Lipoteichoic acid metabolic process, and Beta-lactamase/transpeptidase-like: AQM40365.1, dltC, dltB, BZ166_01160, AQM41430.1
Mixed, incl. Uridylyltransferase activity, and Alpha/beta hydrolase fold: AQM40624.1, AQM40625.1, AQM40626.1, AQM40719.1, BZ166_08005
Mixed, incl. Acetyltransferase (GNAT) domain, and Acetyltransferase (GNAT) domain: AQM40409.1, AQM40413.1, AQM40485.1, BZ166_02275, BZ166_02750, AQM40720.1, AQM40842.1, AQM40843.1, AQM40844.1, AQM40853.1, BZ166_04920, BZ166_06070, BZ166_06295, AQM41189.1, AQM41190.1, AQM41191.1, AQM41192.1, AQM41193.1, BZ166_06645, BZ166_08330, BZ166_12270
Mixed, incl. Acetyltransferase (GNAT) domain, and Acyltransferase family: AQM40409.1, AQM40485.1, BZ166_02275, AQM40720.1, AQM40853.1, BZ166_04920, BZ166_06070, BZ166_06295, AQM41189.1, AQM41190.1, AQM41191.1, AQM41192.1, AQM41193.1, BZ166_06645, BZ166_08330
